# Other types of O-glycan biosynthesis - Xylanimonas allomyrinae
KEGG pathway xyl00514
Organism: Xylanimonas allomyrinae (Prokaryotes > Bacteria > Actinomycetota > Xylanimonas)
Genes are placed on KEGG's reference pathway by orthology. The organism may not use every step.
Only part of this genome's gene assignments is listed here.
Class: Metabolism > Glycan biosynthesis and metabolism

O-linked glycosylation is the attachment of monosaccharides to the hydroxyl groups of amino acids, mostly serine and threonine, and is found in eukaryotes, archaea and bacteria. O-glycans exhibit diverse types of modifications where the innermost monosaccharide is N-acetylgalactosamine (map00512), mannose in mammals (map00515), and others (this map) including N-acetylglucosamine, fucose, glucose, galactose, mannose in yeast and arabinose in plants.

Reactions:
* Dolichyl phosphate D-mannose + [Protein]-L-serine <=> Dolichyl phosphate + G13027 (R07620, EC 2.4.1.109). Catalysed by dolichyl-phosphate-mannose-protein mannosyltransferase: ET495_17120.
